Coenzyme metabolism > coenzyme A biosynthesis > pantothenate biosynthesis > pantoate:beta-alanine ligase
Populus trichocarpa, MapMan bin assignment (PLAZA 5.0)

Identifier: 7.4.1.2
Parent bin: Coenzyme metabolism > coenzyme A biosynthesis > pantothenate biosynthesis

Genes assigned to this bin (1):
- LOC7488621 (pantoate--beta-alanine ligase)
